One subsystem of AGORA2 Dorea longicatena ERR1022383, a genome-scale metabolic model of Dorea longicatena ERR1022383, version 2.01: 3 reactions and 29 genes.

1. prephenate dehydrogenase, EC 1.3.1.12
   NAD+ + Prephenate → 3-(4-hydroxyphenyl)pyruvate + CO2 + NADH  (cytosol)
   Genes: ERR1022383.contigs.RAST.CDS.13592 or (ERR1022383.contigs.RAST.CDS.1929 or ERR1022383.contigs.RAST.CDS.7052 or ERR1022383.contigs.RAST.CDS.14052 or ERR1022383.contigs.RAST.CDS.11689)
   MetaNetX MNXR4402

2. Tyrosine Transaminase, EC 2.6.1.1, 2.6.1.5, 2.6.1.57, 2.6.1.9
   2-Oxoglutarate + L-tyrosine ⇌ 3-(4-hydroxyphenyl)pyruvate + L-glutamate  (cytosol)
   Genes: (ERR1022383.contigs.RAST.CDS.2521 or ERR1022383.contigs.RAST.CDS.13590 or ERR1022383.contigs.RAST.CDS.10414 or ERR1022383.contigs.RAST.CDS.2340 or ERR1022383.contigs.RAST.CDS.13722 or ERR1022383.contigs.RAST.CDS.13811 or ERR1022383.contigs.RAST.CDS.8276 or ERR1022383.contigs.RAST.CDS.5587 or ERR1022383.contigs.RAST.CDS.11974 or ERR1022383.contigs.RAST.CDS.5933 or ERR1022383.contigs.RAST.CDS.15984 or ERR1022383.contigs.RAST.CDS.13893 or ERR1022383.contigs.RAST.CDS.10900 or ERR1022383.contigs.RAST.CDS.12920 or ERR1022383.contigs.RAST.CDS.945 or ERR1022383.contigs.RAST.CDS.10848 or ERR1022383.contigs.RAST.CDS.9995) or (ERR1022383.contigs.RAST.CDS.2521 or ERR1022383.contigs.RAST.CDS.13590 or ERR1022383.contigs.RAST.CDS.945 or ERR1022383.contigs.RAST.CDS.9995 or ERR1022383.contigs.RAST.CDS.5587) or (ERR1022383.contigs.RAST.CDS.12643 and (ERR1022383.contigs.RAST.CDS.15583 or ERR1022383.contigs.RAST.CDS.12193 or ERR1022383.contigs.RAST.CDS.2686 or ERR1022383.contigs.RAST.CDS.2522 or ERR1022383.contigs.RAST.CDS.944 or ERR1022383.contigs.RAST.CDS.5588))
   KEGG R00734; MetaNetX MNXR105000

3. PrephenateNADP+ oxidoreductase(decarboxylating), EC 1.3.1.13
   NADP+ + Prephenate → 3-(4-hydroxyphenyl)pyruvate + CO2 + NADPH  (cytosol)
   Genes: ERR1022383.contigs.RAST.CDS.13592 or (ERR1022383.contigs.RAST.CDS.7052 or ERR1022383.contigs.RAST.CDS.1929 or ERR1022383.contigs.RAST.CDS.11689 or ERR1022383.contigs.RAST.CDS.14052)
   MetaNetX MNXR4403

Genes: ERR1022383.contigs.RAST.CDS.13592, ERR1022383.contigs.RAST.CDS.1929, ERR1022383.contigs.RAST.CDS.7052, ERR1022383.contigs.RAST.CDS.14052, ERR1022383.contigs.RAST.CDS.11689, ERR1022383.contigs.RAST.CDS.2521, ERR1022383.contigs.RAST.CDS.13590, ERR1022383.contigs.RAST.CDS.10414, ERR1022383.contigs.RAST.CDS.2340, ERR1022383.contigs.RAST.CDS.13722, ERR1022383.contigs.RAST.CDS.13811, ERR1022383.contigs.RAST.CDS.8276, ERR1022383.contigs.RAST.CDS.5587, ERR1022383.contigs.RAST.CDS.11974, ERR1022383.contigs.RAST.CDS.5933, ERR1022383.contigs.RAST.CDS.15984, ERR1022383.contigs.RAST.CDS.13893, ERR1022383.contigs.RAST.CDS.10900, ERR1022383.contigs.RAST.CDS.12920, ERR1022383.contigs.RAST.CDS.945, ERR1022383.contigs.RAST.CDS.10848, ERR1022383.contigs.RAST.CDS.9995, ERR1022383.contigs.RAST.CDS.12643, ERR1022383.contigs.RAST.CDS.15583, ERR1022383.contigs.RAST.CDS.12193, ERR1022383.contigs.RAST.CDS.2686, ERR1022383.contigs.RAST.CDS.2522, ERR1022383.contigs.RAST.CDS.944, ERR1022383.contigs.RAST.CDS.5588

Subsystem: Tyrosine metabolism